Mannose type O-glycan biosynthesis - Tigriopus californicus (tidepool copepod)
KEGG pathway tcf00515
Organism: Tigriopus californicus (tidepool copepod) (Eukaryotes > Animals > other Arthropods > Crustaceans)
Derived from the reference map by orthology, which does not show that the pathway is active here.
Only part of this genome's gene assignments is listed here.
Class: Metabolism > Glycan biosynthesis and metabolism

[Reactions]
- (GlcNAc)1 (Man)1 (Ser/Thr)1 => O-mannose core M3. G13087 + UDP-N-acetyl-D-galactosamine <=> O-mannose core M3 + UDP (R12292, EC 2.4.1.313). Catalysed by beta-1,3-N-acetylgalactosaminyltransferase 2: 131877588.
- (GalNAc)1 (GlcNAc)1 (Man)1 (Rib-ol)2 (Xyl)1 (P)3 (Ser/Thr)1 => (GalNAc)1 (GlcA)1 (GlcNAc)1 (Man)1 (Rib-ol)2 (Xyl)1 (P)3 (Ser/Thr)1. G13095 + UDP-D-glucuronate <=> G13096 + UDP (R12296, EC 2.4.1.-). Catalysed by beta-1,4-glucuronyltransferase 1: 131880117.
- (GalNAc)1 (GlcA)1 (GlcNAc)1 (Man)1 (Rib-ol)2 (Xyl)1 (P)3 (Ser/Thr)1 => (GalNAc)1 (GlcA)1 (GlcNAc)1 (Man)1 (Rib-ol)2 (Xyl)2 (P)3 (Ser/Thr)1. G13096 + UDP-D-xylose <=> G13097 + UDP (R12297, EC 2.4.2.-). Catalysed by glycosyltransferase-like protein LARGE: 131878525.
- (GalNAc)1 (GlcA)1 (GlcNAc)1 (Man)1 (Rib-ol)2 (Xyl)2 (P)3 (Ser/Thr)1 => (GalNAc)1 (GlcA)2 (GlcNAc)1 (Man)1 (Rib-ol)2 (Xyl)2 (P)3 (Ser/Thr)1. G13097 + UDP-D-glucuronate <=> G13098 + UDP (R12298, EC 2.4.1.-). Catalysed by glycosyltransferase-like protein LARGE: 131878525.
- (Man)1 (Ser/Thr)1 => (GlcNAc)1 (Man)1 (Ser/Thr)1. UDP-N-acetyl-D-glucosamine + G13027 <=> UDP + G13026 (R07619, EC 2.4.1.-). Catalysed by beta-1,2-N-acetylglucosaminyltransferase: 131886718.

[Other genes on the map]
- 131882664: 4-galactosyl-N-acetylglucosaminide 3-alpha-L-fucosyltransferase [K03663; EC 2.4.1.152]
- 131884164: beta-1,4-N-acetylgalactosaminyltransferase bre-4-like [K07966; EC 2.4.1.22, 2.4.1.90, 2.4.1.38, 2.4.1.-]
- 131888568: beta-1,4-galactosyltransferase 4-like isoform X1 [K07968; EC 2.4.1.90, 2.4.1.38, 2.4.1.-]
- 131890788: galactosylgalactosylxylosylprotein 3-beta-glucuronosyltransferase 2 [K10157; EC 2.4.1.135]
